Organism: Capsella grandiflora. PlantSEED functional roles with their genes and reactions; genes were assigned by protein similarity to curated Arabidopsis enzymes.

Very-long-chain (3R)-3-hydroxyacyl-[acyl-carrier protein] dehydratase (EC 4.2.1.134)
  genes: Cagra.1085s0011.1
  (3R)-3-hydroxy-lignoceroyl-CoA <=> H2O + (2E)-lignocerenoyl-CoA
  (3R)-3-hydroxy-behenoyl-CoA <=> H2O + (2E)-docosenoyl-CoA
  (3R)-3-hydroxy-cerotoyl-CoA <=> H2O + (2E)-cerotenoyl-CoA
Very-long-chain 3-oxoacyl-CoA reductase of elongase (EC 1.1.1.330)
  genes: Cagra.2261s0010.1
  NADP + (3R)-3-hydroxy-lignoceroyl-CoA <=> NADPH + H+ + 3-oxo-lignoceroyl-CoA
  NADP + (3R)-3-hydroxy-behenoyl-CoA <=> NADPH + H+ + 3-oxo-behenoyl-CoA
  NADP + (3R)-3-hydroxy-cerotoyl-CoA <=> NADPH + H+ + 3-oxo-cerotoyl-CoA
Very-long-chain 3-oxoacyl-CoA synthase (EC 2.3.1.199)
  genes: Cagra.0050s0028.1, Cagra.3364s0008.1, Cagra.1968s0057.1, Cagra.9217s0033.1, Cagra.2954s0004.1, Cagra.8062s0002.1, Cagra.6777s0030.1, Cagra.5013s0001.1, Cagra.0808s0001.1, Cagra.16818s0001.1, Cagra.1961s0058.1, Cagra.0147s0025.1, Cagra.10420s0001.1, Cagra.1671s0395.1, Cagra.3134s0008.1, Cagra.16818s0002.1, Cagra.1671s0039.1, Cagra.3392s0011.1, Cagra.16119s0001.1, Cagra.7529s0003.1, Cagra.1889s0006.1
  Malonyl-CoA + Very-long-Chain-234-Saturated-acyl-CoAs <=> CoA + CO2 + Very-Long-Chain-oxoacyl-CoAs
Very-long-chain enoyl-CoA reductase (EC 1.3.1.93)
  genes: Cagra.1202s0013.1
  NADP + Very-long-Chain-234-Saturated-acyl-CoAs <=> NADPH + H+ + Very-Long-Chain-Trans-23-Dehydroacyl-CoA

PlantSEED subsystem: Very long  fatty acid biosynthesis.
Class: Fatty acids
MetaCyc pathways covered: very long chain fatty acid biosynthesis I